Pathway: Various types of N-glycan biosynthesis - Phaseolus vulgaris (common bean)
KEGG pathway pvu00513
Organism: Phaseolus vulgaris (common bean) (Eukaryotes > Plants > Eudicots > Pea family)
Genes are placed on KEGG's reference pathway by orthology. The organism may not use every step.
Class: Metabolism > Glycan biosynthesis and metabolism

Reactions:
* (Glc)3 (GlcNAc)2 (Man)9 (PP-Dol)1 + Protein asparagine => Dolichyl diphosphate + (Glc)3 (GlcNAc)2 (Man)9 (Asn)1. Protein asparagine + G00008 <=> Dolichyl diphosphate + G00009 (R05976, EC 2.4.99.18). Catalysed by dolichyl-diphosphooligosaccharide---protein glycosyltransferase subunit 4: 137832761, 137834580; dolichyl-diphosphooligosaccharide---protein glycosyltransferase: STT3B (137837841), STT3A (137838121); dolichyl-diphosphooligosaccharide---protein glycosyltransferase subunit 1 (ribophorin I): 137820629, 137827812; dolichyl-diphosphooligosaccharide---protein glycosyltransferase subunit 2 (ribophorin II): HAP6 (137814300), 137829967; dolichyl-diphosphooligosaccharide---protein glycosyltransferase subunit DAD1/OST2: ATDAD1 (137811229); dolichyl-diphosphooligosaccharide---protein glycosyltransferase subunit DDOST/WBP1: DGL1 (137833049); dolichyl-diphosphooligosaccharide---protein glycosyltransferase subunit MAGT1/TUSC3: 137827878; oligosaccharyltransferase complex subunit OSTC: 137821188; transmembrane protein 258: 137807230; dolichyl-diphosphooligosaccharide--protein glycosyltransferase subunit KCP2: 137822077.
* (GlcNAc)2 (Man)9 (Asn)1 => (GlcNAc)2 (Man)8 (Asn)1. H2O + G00011 <=> D-Mannose + G10694 (R06722, EC 3.2.1.209). Catalysed by endoplasmic reticulum Man9GlcNAc2 1,2-alpha-mannosidase: MNS3 (137832374).
* (GlcNAc)2 (Man)8 (Asn)1 => (GlcNAc)2 (Man)5 (Asn)1. G10694 + 3 H2O <=> G00012 + 3 D-Mannose (R12479, EC 3.2.1.113). Catalysed by mannosyl-oligosaccharide alpha-1,2-mannosidase: 137805888, MNS1 (137823519).
* (GlcNAc)2 (Man)5 (Asn)1 => (GlcNAc)3 (Man)5 (Asn)1. UDP-N-acetyl-D-glucosamine + G00012 <=> UDP + G00013 (R05983, EC 2.4.1.101). Catalysed by alpha-1,3-mannosyl-glycoprotein beta-1,2-N-acetylglucosaminyltransferase: CGL1 (137820085).
* (GlcNAc)3 (Man)5 (Asn)1 => (GlcNAc)3 (Man)3 (Asn)1. G00013 + 2 H2O <=> G00014 + 2 alpha-D-Mannose (R05984, EC 3.2.1.114). Catalysed by alpha-mannosidase II: GMII (137836837).
* (GlcNAc)3 (Man)3 (Asn)1 => (GlcNAc)4 (Man)3 (Asn)1. UDP-N-acetyl-D-glucosamine + G00014 <=> UDP + G00015 (R05985, EC 2.4.1.143). Catalysed by alpha-1,6-mannosyl-glycoprotein beta-1,2-N-acetylglucosaminyltransferase: 137830434.
* (GlcNAc)4 (Man)3 (Asn)1 => (GlcNAc)4 (Man)3 (Xyl)1 (Asn)1. UDP-D-xylose + G00015 <=> UDP + G00179 (R06016, EC 2.4.2.38). Catalysed by glycoprotein 2-beta-D-xylosyltransferase: XYLT (137831293).
* (GlcNAc)4 (Man)3 (Xyl)1 (Asn)1 => (GlcNAc)4 (LFuc)1 (Man)3 (Xyl)1 (Asn)1. GDP-L-fucose + G00179 <=> GDP + G13056 (R09318, EC 2.4.1.214). Catalysed by glycoprotein 3-alpha-L-fucosyltransferase: FUT11 (137808744).
* (GlcNAc)3 (LFuc)1 (Man)3 (Asn)1 => (GlcNAc)3 (LFuc)2 (Man)3. GDP-L-fucose + G10770 <=> GDP + G05477 (R11318, EC 2.4.1.214). Catalysed by glycoprotein 3-alpha-L-fucosyltransferase: FUT11.
* UDP-N-acetyl-D-glucosamine + N-Acetyl-D-glucosaminyldiphosphodolichol <=> UDP + N,N'-Chitobiosyldiphosphodolichol (R05970, EC 2.4.1.141). Catalysed by beta-1,4-N-acetylglucosaminyltransferase: 137828125; beta-1,4-N-acetylglucosaminyltransferase: 137811248.
* GDP-D-mannose + N,N'-Chitobiosyldiphosphodolichol <=> GDP + G00003 (R05972, EC 2.4.1.142). Catalysed by beta-1,4-mannosyltransferase: 137835063.
* GDP-D-mannose + G00003 <=> GDP + G00004 (R05973, EC 2.4.1.132). Catalysed by alpha-1,3/alpha-1,6-mannosyltransferase: 137835258.
* G00005 + GDP-D-mannose <=> G10526 + GDP (R06127, EC 2.4.1.131). Catalysed by alpha-1,2-mannosyltransferase: LEW3 (137818572).
* G10526 + GDP-D-mannose <=> G00006 + GDP (R06128, EC 2.4.1.131). Catalysed by alpha-1,2-mannosyltransferase: LEW3.
* GDP-D-mannose + G00004 <=> GDP + G00005 (R06238, EC 2.4.1.257). Catalysed by alpha-1,3/alpha-1,6-mannosyltransferase: 137835258.
* Dolichyl phosphate D-mannose + G00006 <=> Dolichyl phosphate + G10595 (R06258, EC 2.4.1.258). Catalysed by alpha-1,3-mannosyltransferase: ALG3 (137814727).
* Dolichyl phosphate D-mannose + G10596 <=> Dolichyl phosphate + G10597 (R06260, EC 2.4.1.260). Catalysed by alpha-1,6-mannosyltransferase: ALG12 (137818427).
* Dolichyl phosphate D-mannose + G10597 <=> Dolichyl phosphate + G00007 (R06261, EC 2.4.1.261). Catalysed by alpha-1,2-mannosyltransferase: EBS3 (137835136).

Interactions and regulation (reference wiring, genes placed by orthology):
* Key: -> activation, -| inhibition, => induced expression, =| repressed expression, --- binding, -+- dissociation, ..> indirect effect, -/- lost interaction, ... state change.
* MNS3 is linked to MNS1/137805888 [MAN1A_C] (relation type not given)
* MNS1/137805888 [MAN1A_C] is linked to CGL1 (relation type not given)
* CGL1 is linked to GMII (relation type not given)
* GMII is linked to 137830434 [MGAT2] (relation type not given)
* 137830434 [MGAT2] is linked to XYLT (relation type not given)
* XYLT is linked to FUT11 (relation type not given)
* FUT11 is linked to GALT1 and HEXO1 group (HEXO1, 137828215 [HEXA_B], 137834933 [HEXA_B], 137836224 [HEXA_B]) (relation type not given)
* GALT1 is linked to FUT13 (relation type not given)
* FUT13 is linked to HEXO1 group (relation type not given)

Other genes on the map:
* GALT1 (137810746): beta-1,3-galactosyltransferase GALT1 [K14413; EC 2.4.1.-]
* FUT13 (137827778): alpha-(1,4)-fucosyltransferase [K14412; EC 2.4.1.65]
* HEXO1 (137823746): beta-hexosaminidase 1 [K12373; EC 3.2.1.52]
* 137828215: beta-hexosaminidase 1-like isoform X1 [K12373; EC 3.2.1.52]
* 137834933: beta-hexosaminidase 2-like [K12373; EC 3.2.1.52]
* 137836224: beta-hexosaminidase 2-like [K12373; EC 3.2.1.52]

Compounds on the reference map, across all species:
(GlcNAc)2 (Man)9 (Asn)1; (GlcNAc)2 (Man)5 (Asn)1; (GlcNAc)3 (Man)5 (Asn)1; (GlcNAc)3 (Man)3 (Asn)1; (GlcNAc)4 (Man)3 (Asn)1; Core fucose; (Gal)2 (GlcNAc)4 (LFuc)1 (Man)3 (Asn)1; (GlcNAc)4 (Man)3 (Xyl)1 (Asn)1; (GlcNAc)2 (Man)9 (Asn)1; (GlcNAc)3 (LFuc)2 (Man)3; (GlcNAc)2 (LFuc)1 (Man)3 (Xyl)1 (Asn)1; (GlcNAc)2 (Man)8 (Asn)1; (Gal)2 (GlcNAc)4 (LFuc)1 (Man)3 (Neu5Ac)2 (Asn)1; (GlcNAc)3 (LFuc)1 (Man)3 (Asn)1; (GlcNAc)2 (Man)10 (Asn)1; (GlcNAc)2 (LFuc)2 (Man)3 (Asn)1; (GalNAc)2 (GlcNAc)4 (LFuc)1 (Man)3 (Asn)1; (GlcNAc)2 (Man)13 (Asn)1; (GalNAc)2 (GlcNAc)4 (LFuc)1 (Man)3 (S)2 (Asn)1; (Gal)2 (GlcNAc)4 (LFuc)3 (Man)3 (Xyl)1 (Asn)1; (GlcNAc)2 (Man)15 (Asn)1; (GlcNAc)2 (Man)15 (Asn)1; (GlcNAc)2 (Man)19 (Asn)1; (GlcNAc)2 (Man)23 (Asn)1; (GlcNAc)2 (Man)24 (P)1 (Asn)1; (GlcNAc)2 (Man)31 (P)1 (Asn)1; (Gal)2 (GlcNAc)4 (LFuc)1 (Man)3 (Xyl)1 (Asn)1; (GlcNAc)4 (LFuc)1 (Man)3 (Xyl)1 (Asn)1; (Gal)1 (GlcNAc)3 (LFuc)1 (Man)3 (Asn)1; (Gal)1 (GlcNAc)2 (LFuc)1 (Man)3 (Asn)1; (Gal)1 (GlcNAc)2 (LFuc)2 (Man)3 (Asn)1

Modules complete in this genome:
* N-glycosylation by oligosaccharyltransferase (M00072)

Related pathways:
* N-Glycan biosynthesis
